Organism: Pachyramphus minor. Proteins placed by automatic annotation (unreviewed entries).

Sub-pathway: myo-inositol from D-glucose 6-phosphate
Step 1 of 2: inositol-3-phosphate synthase (EC 5.5.1.4). Genes: Isyna1 (PACMIN_R14802, A0A7K5DSG6)
  D-glucose 6-phosphate = 1D-myo-inositol 3-phosphate [RHEA:10716]
Step 2 of 2: inositol-phosphate phosphatase (EC 3.1.3.25). Genes: Impa2 (PACMIN_R12834, A0A7K5DGM1)
  a myo-inositol phosphate + H2O = myo-inositol + phosphate [RHEA:24056]

Not placed at a step:
Other members. Genes: Impa1 (PACMIN_R12496, A0A7K5CU38)

Pathway: myo-inositol biosynthesis (polyol metabolism) in Pachyramphus minor.
